A KEGG organism pathway
Organism: Allosphingosinicella flava (Prokaryotes > Bacteria > Alphaproteobacteria > Allosphingosinicella)
Genes are placed on KEGG's reference pathway by orthology. The organism may not use every step.

[Reaction sequence 1]
(1) L-Proline => (S)-1-Pyrroline-5-carboxylate. L-Proline + Quinone <=> (S)-1-Pyrroline-5-carboxylate + Hydroquinone (R01253, EC 1.5.5.2). Catalysed by RHH-type transcriptional regulator, proline utilization regulon repressor / proline dehydrogenase / delta 1-pyrroline-5-carboxylate dehydrogenase: putA (IC614_06390).
(2) (S)-1-Pyrroline-5-carboxylate <=> L-Glutamate 5-semialdehyde. L-Glutamate 5-semialdehyde <=> (S)-1-Pyrroline-5-carboxylate + H2O (R03314). Non-enzymatic.
(3) L-Glutamate 5-semialdehyde => L-Glutamate. L-Glutamate 5-semialdehyde + NADP+ + H2O <=> L-Glutamate + NADPH + H+ (R13148, EC 1.2.1.88). Catalysed by RHH-type transcriptional regulator, proline utilization regulon repressor / proline dehydrogenase / delta 1-pyrroline-5-carboxylate dehydrogenase: putA.

[Reaction sequence 2 (genes listed for only part of it)]
(1) L-Arginine => N2-Succinyl-L-arginine. Succinyl-CoA + L-Arginine <=> CoA + N2-Succinyl-L-arginine (R00832, EC 2.3.1.109). Catalysed by arginine N-succinyltransferase: IC614_01865.
(2) N2-Succinyl-L-arginine => N2-Succinyl-L-ornithine. N2-Succinyl-L-arginine + 2 H2O <=> N2-Succinyl-L-ornithine + CO2 + 2 Ammonia (R04189, EC 3.5.3.23). Catalysed by succinylarginine dihydrolase: IC614_01860.
(3) N2-Succinyl-L-ornithine => N-Succinyl-L-glutamate 5-semialdehyde. Reaction R04217. No gene is listed for this step.
(4) N-Succinyl-L-glutamate 5-semialdehyde => N-Succinyl-L-glutamate. N-Succinyl-L-glutamate 5-semialdehyde + NAD+ + H2O <=> N-Succinyl-L-glutamate + NADH + H+ (R05049, EC 1.2.1.71). Catalysed by succinylglutamic semialdehyde dehydrogenase: astD (IC614_05415).
(5) N-Succinyl-L-glutamate => L-Glutamate. Reaction R00411. No gene is listed for this step.

[Further reactions]
* N4-Acetylaminobutanal => 4-Acetamidobutanoate. N4-Acetylaminobutanal + NAD+ + H2O <=> 4-Acetamidobutanoate + NADH + H+ (R05050, EC 1.2.1.3). Catalysed by aldehyde dehydrogenase (NAD+): IC614_08030.
* (S)-1-Pyrroline-5-carboxylate <=> L-Proline. L-Proline + NADP+ <=> (S)-1-Pyrroline-5-carboxylate + NADPH + H+ (R01251, EC 1.5.1.2). Catalysed by pyrroline-5-carboxylate reductase: IC614_00385.
* (S)-1-Pyrroline-5-carboxylate <=> L-Proline. L-Proline + NAD+ <=> (S)-1-Pyrroline-5-carboxylate + NADH + H+ (R01248, EC 1.5.1.2). Catalysed by pyrroline-5-carboxylate reductase: IC614_00385.
* L-Ornithine => Putrescine. L-Ornithine <=> Putrescine + CO2 (R00670, EC 4.1.1.17). Catalysed by ornithine decarboxylase: IC614_04440.
* 4-Guanidinobutanamide => 4-Guanidinobutanoate. 4-Guanidinobutanamide + H2O <=> 4-Guanidinobutanoate + Ammonia (R03180, EC 3.5.1.4). Catalysed by amidase: IC614_10480.
* Agmatine => N-Carbamoylputrescine. Agmatine + H2O <=> N-Carbamoylputrescine + Ammonia (R01416, EC 3.5.3.12). Catalysed by agmatine deiminase: IC614_02200.
* N-Carbamoylputrescine => Putrescine. N-Carbamoylputrescine + H2O <=> Putrescine + CO2 + Ammonia (R01152, EC 3.5.1.53). Catalysed by N-carbamoylputrescine amidase: aguB (IC614_02195).
* 4-Aminobutyraldehyde => 4-Aminobutanoate. 4-Aminobutyraldehyde + NADP+ + H2O <=> 4-Aminobutanoate + NADPH + H+ (R01986, EC 1.2.1.3). Catalysed by aldehyde dehydrogenase (NAD+): IC614_08030.
* 4-Aminobutyraldehyde => 4-Aminobutanoate. 4-Aminobutyraldehyde + NAD+ + H2O <=> 4-Aminobutanoate + NADH + H+ (R02549, EC 1.2.1.3). Catalysed by aldehyde dehydrogenase (NAD+): IC614_08030.
* L-Glutamate 5-semialdehyde => L-Glutamate. L-Glutamate 5-semialdehyde + NAD+ + H2O <=> L-Glutamate + NADH + H+ (R00245, EC 1.2.1.88). Catalysed by RHH-type transcriptional regulator, proline utilization regulon repressor / proline dehydrogenase / delta 1-pyrroline-5-carboxylate dehydrogenase: putA.
* (S)-1-Pyrroline-5-carboxylate => L-Glutamate. (S)-1-Pyrroline-5-carboxylate + NAD+ + 2 H2O <=> L-Glutamate + NADH + H+ (R00707, EC 1.2.1.88). Catalysed by RHH-type transcriptional regulator, proline utilization regulon repressor / proline dehydrogenase / delta 1-pyrroline-5-carboxylate dehydrogenase: putA.
* L-Proline => Hydroxyproline. L-Proline + 2-Oxoglutarate + Oxygen <=> Hydroxyproline + Succinate + CO2 (R01252, EC 1.14.11.2). Catalysed by prolyl 4-hydroxylase: IC614_08600.
* L-1-Pyrroline-3-hydroxy-5-carboxylate => Hydroxyproline. Hydroxyproline + NAD+ <=> L-1-Pyrroline-3-hydroxy-5-carboxylate + NADH + H+ (R03291, EC 1.5.1.2). Catalysed by pyrroline-5-carboxylate reductase: IC614_00385.
* L-1-Pyrroline-3-hydroxy-5-carboxylate => Hydroxyproline. Hydroxyproline + NADP+ <=> L-1-Pyrroline-3-hydroxy-5-carboxylate + NADPH + H+ (R03293, EC 1.5.1.2). Catalysed by pyrroline-5-carboxylate reductase: IC614_00385.
* L-4-Hydroxyglutamate semialdehyde => L-erythro-4-Hydroxyglutamate. L-erythro-4-Hydroxyglutamate + NADH + H+ <=> L-4-Hydroxyglutamate semialdehyde + NAD+ + H2O (R05051, EC 1.2.1.88). Catalysed by RHH-type transcriptional regulator, proline utilization regulon repressor / proline dehydrogenase / delta 1-pyrroline-5-carboxylate dehydrogenase: putA.
* L-1-Pyrroline-3-hydroxy-5-carboxylate => L-erythro-4-Hydroxyglutamate. L-1-Pyrroline-3-hydroxy-5-carboxylate + NAD+ + 2 H2O <=> L-erythro-4-Hydroxyglutamate + NADH + H+ (R04444, EC 1.2.1.88). Catalysed by RHH-type transcriptional regulator, proline utilization regulon repressor / proline dehydrogenase / delta 1-pyrroline-5-carboxylate dehydrogenase: putA.
* L-1-Pyrroline-3-hydroxy-5-carboxylate => L-erythro-4-Hydroxyglutamate. L-1-Pyrroline-3-hydroxy-5-carboxylate + NADP+ + 2 H2O <=> L-erythro-4-Hydroxyglutamate + NADPH + H+ (R04445, EC 1.2.1.88). Catalysed by RHH-type transcriptional regulator, proline utilization regulon repressor / proline dehydrogenase / delta 1-pyrroline-5-carboxylate dehydrogenase: putA.

The pathway described above: Arginine and proline metabolism - Allosphingosinicella flava
KEGG pathway sflv00330
Class: Metabolism > Amino acid metabolism

[Modules complete in this genome]
* Proline degradation, proline => glutamate (M00970)
